Organism: Nereida ignava. Proteins placed by automatic annotation (unreviewed entries).

Other members. Genes: acpP_1 (NIG5292_00125, A0A0U1NH95)

Pathway: KDO(2)-lipid A biosynthesis (glycolipid biosynthesis) in Nereida ignava.
